Tetrahydrofolate biosynthesis in Peribacillus asahii

Class: Cofactor biosynthesis. Proteins placed by automatic annotation (unreviewed entries).

Sub-pathway: 2-amino-4-hydroxy-6-hydroxymethyl-7,8-dihydropteridine diphosphate from 7,8-dihydroneopterin triphosphate
Step 3 of 4: dihydroneopterin aldolase (EC 4.1.2.25). Genes: folB (D1953_13585, A0A398B3M2)
  7,8-dihydroneopterin = 6-hydroxymethyl-7,8-dihydropterin + glycolaldehyde [RHEA:10540]
Step 4 of 4: 2-amino-4-hydroxy-6-hydroxymethyldihydropteridine diphosphokinase (EC 2.7.6.3). Genes: folK (D1953_13580, A0A398B4U9)
  6-hydroxymethyl-7,8-dihydropterin + ATP = (7,8-dihydropterin-6-yl)methyl diphosphate + AMP + H(+) [RHEA:11412]

Sub-pathway: 7,8-dihydrofolate from 2-amino-4-hydroxy-6-hydroxymethyl-7,8-dihydropteridine diphosphate and 4-aminobenzoate
Step 1 of 2: dihydropteroate synthase (EC 2.5.1.15). Genes: folP (D1953_13590, A0A398B9S4)
  (7,8-dihydropterin-6-yl)methyl diphosphate + 4-aminobenzoate = 7,8-dihydropteroate + diphosphate [RHEA:19949]

Sub-pathway: 5,6,7,8-tetrahydrofolate from 7,8-dihydrofolate
Step 1 of 1: dihydrofolate reductase (EC 1.5.1.3). Genes: D1953_00665 (A0A398BP90)
  (6S)-5,6,7,8-tetrahydrofolate + NADP(+) = 7,8-dihydrofolate + NADPH + H(+) [RHEA:15009]
